Acarbose and validamycin biosynthesis - Pseudomonas moorei
KEGG pathway pmor00525
Organism: Pseudomonas moorei (Prokaryotes > Bacteria > other Gammaproteobacteria > Pseudomonas)
Genes are placed on KEGG's reference pathway by orthology. The organism may not use every step.
Class: Metabolism > Biosynthesis of other secondary metabolites

[Reactions]
- D-Glucose 1-phosphate => dTDP-glucose. dTTP + D-Glucose 1-phosphate <=> Diphosphate + dTDP-glucose (R02328, EC 2.7.7.24). Catalysed by glucose-1-phosphate thymidylyltransferase: rfbA (PMm318_A27830).
- dTDP-glucose => dTDP-4-oxo-6-deoxy-D-glucose. dTDP-glucose <=> dTDP-4-oxo-6-deoxy-D-glucose + H2O (R06513, EC 4.2.1.46). Catalysed by dTDP-glucose 4,6-dehydratase: rfbB (PMm318_A27810).
